Organism: Eucalyptus grandis
Source: MapMan bin assignment (MapMan 3, Phytozome 201)

Genes assigned to this bin (4):
LOC104450795, LOC104450783, LOC104433612, LOC104450785

MapMan bin: transport > sugars > sucrose
Identifier: 34.2.1
Parent bin: transport > sugars
